Fatty acid biosynthesis in Methylobacterium tarhaniae

Class: Lipid metabolism. Proteins placed by automatic annotation (unreviewed entries).

Member: enoyl-[acyl-carrier-protein] reductase (NADH) (EC 1.3.1.9). Genes: VQ03_17255 (A0A0J6SY52), VQ03_12935 (A0A0J6T1J6), VQ03_21130 (A0A0J6VAQ6)
  a 2,3-saturated acyl-[ACP] + NAD(+) = a (2E)-enoyl-[ACP] + NADH + H(+) [RHEA:10240]
Member: beta-ketoacyl-[acyl-carrier-protein] synthase III (EC 2.3.1.180). Genes: fabH (VQ03_17670, A0A0J6SY44)
  malonyl-[ACP] + acetyl-CoA + H(+) = 3-oxobutanoyl-[ACP] + CO2 + CoA [RHEA:12080]
Member: 3-hydroxyacyl-[acyl-carrier-protein] dehydratase (EC 4.2.1.59); trans-2-decenoyl-[acyl-carrier-protein] isomerase (EC 5.3.3.14). Genes: fabA (VQ03_21120, A0A0J6SLK4)
  a (3R)-hydroxyacyl-[ACP] = a (2E)-enoyl-[ACP] + H2O [RHEA:13097]
  (3R)-hydroxydecanoyl-[ACP] = (2E)-decenoyl-[ACP] + H2O [RHEA:41860]
  (2E)-decenoyl-[ACP] = (3Z)-decenoyl-[ACP] [RHEA:23568]
Member: 3-oxoacyl-[acyl-carrier-protein] reductase (EC 1.1.1.100). Genes: VQ03_28800 (A0A0J6UV93)
  a (3R)-hydroxyacyl-[ACP] + NADP(+) = a 3-oxoacyl-[ACP] + NADPH + H(+) [RHEA:17397]
Member: beta-ketoacyl-[acyl-carrier-protein] synthase I (EC 2.3.1.41); beta-ketoacyl-[acyl-carrier-protein] synthase II (EC 2.3.1.179). Genes: VQ03_28810 (A0A0J6S9V2)
  a fatty acyl-[ACP] + malonyl-[ACP] + H(+) = a 3-oxoacyl-[ACP] + holo-[ACP] + CO2 [RHEA:22836]
  (9Z)-hexadecenoyl-[ACP] + malonyl-[ACP] + H(+) = 3-oxo-(11Z)-octadecenoyl-[ACP] + holo-[ACP] + CO2 [RHEA:55040]
Other members. Genes: acpP (VQ03_28805, A0A0J6S934)
